CHST4: predicted functional interactions
Reactome functional interaction network. Organism: Homo sapiens.

CHST4 has a predicted functional interaction (classifier score) with CHST5 (0.89), CHST6 (0.94).